2-dehydro-3-deoxy-D-gluconate degradation in Kosakonia oryzendophytica

Class: Carbohydrate acid metabolism. Proteins placed by automatic annotation (unreviewed entries).

Sub-pathway: D-glyceraldehyde 3-phosphate and pyruvate from 2-dehydro-3-deoxy-D-gluconate
Step 2 of 2: 2-dehydro-3-deoxy-phosphogluconate aldolase (EC 4.1.2.14); 2-dehydro-3-deoxy-phosphogluconate/2-dehydro-3-deoxy-6-phosphogalactonate aldolase (EC 4.1.2.55); (4S)-4-hydroxy-2-oxoglutarate aldolase (EC 4.1.3.42). Genes: GA0061071_10786 (A0A1C4CBA0)
  2-dehydro-3-deoxy-6-phospho-D-gluconate = D-glyceraldehyde 3-phosphate + pyruvate [RHEA:17089]
  (4S)-4-hydroxy-2-oxoglutarate = glyoxylate + pyruvate [RHEA:35639]
